Phosphatidylglycerol biosynthesis in Amphibacillus xylanus NBRC 15112

Class: Phospholipid metabolism. Proteins placed by automatic annotation (unreviewed entries).

Sub-pathway: phosphatidylglycerol from CDP-diacylglycerol
Step 1 of 2: CDP-diacylglycerol--glycerol-3-phosphate 1-phosphatidyltransferase (EC 2.7.8.5). Genes: pgsA (AXY_14370, K0IYM9)
  a CDP-1,2-diacyl-sn-glycerol + sn-glycerol 3-phosphate = a 1,2-diacyl-sn-glycero-3-phospho-(1'-sn-glycero-3'-phosphate) + CMP + H(+) [RHEA:12593]
